Organism: Homo sapiens

Components:
SLC25A5 (ADP/ATP translocase 2, UniProt P05141)
SSR4 (Translocon-associated protein subunit delta, UniProt P51571)
SLC7A5 (Large neutral amino acids transporter small subunit 1, UniProt Q01650)
CHPT1 (Cholinephosphotransferase 1, UniProt Q8WUD6)
ATP5MK (ATP synthase F(0) complex subunit k, mitochondrial, UniProt Q96IX5)
ATAD3A (ATPase family AAA domain-containing protein 3A, UniProt Q9NVI7)

hu.MAP: huMAP3_02620.1
Evidence: machine learning method evidence used in automatic assertion (ECO:0008004)

Complex: Predicted complex ATAD3A-ATP5MK-CHPT1-SLC25A5 and others
Complex Portal accession: CPX-18010